Pyridoxine 5'-phosphate biosynthesis in Helicobacter magdeburgensis

Class: Cofactor biosynthesis. Proteins placed by automatic annotation (unreviewed entries).

Sub-pathway: pyridoxine 5'-phosphate from D-erythrose 4-phosphate
Step 4 of 5: 4-hydroxythreonine-4-phosphate dehydrogenase (EC 1.1.1.262). Genes: pdxA (LS74_005910, A0A4U8SZC8)
  4-(phosphooxy)-L-threonine + NAD(+) = 3-amino-2-oxopropyl phosphate + CO2 + NADH [RHEA:32275]
Step 5 of 5: pyridoxine 5'-phosphate synthase (EC 2.6.99.2). Genes: pdxJ (LS74_005905, A0A4V6I1I5)
  3-amino-2-oxopropyl phosphate + 1-deoxy-D-xylulose 5-phosphate = pyridoxine 5'-phosphate + phosphate + 2 H2O + H(+) [RHEA:15265]
